L-cysteine biosynthesis in Cryptosporangium phraense

Class: Amino-acid biosynthesis. Proteins placed by automatic annotation (unreviewed entries).

Sub-pathway: L-cysteine from L-homocysteine and L-serine
Step 1 of 2: cystathionine beta-synthase (EC 4.2.1.22). Genes: FL583_34420 (A0A545AGU6)
  L-homocysteine + L-serine = L,L-cystathionine + H2O [RHEA:10112]
